AGORA2 Enterobacter cloacae ERR2221114: Urea cycle
Organism: Enterobacter cloacae ERR2221114
7 reactions and 8 genes.

1. N-acetylglutamate synthase, EC 2.3.1.1
   Acetyl-CoA + L-glutamate -> N-acetyl-L-glutamate(2-) + Coenzyme A + proton  (cytosol)
   Genes: ERR2221114.contigs.RAST.CDS.4603

2. Acetylornithine deacetylase, reversible, EC 3.5.1.14, 3.5.1.16
   N(2)-acetyl-L-ornithine + Water <-> Acetate + Ornithine  (cytosol)
   Genes: ERR2221114.contigs.RAST.CDS.2868

3. ornithine carbamoyltransferase, EC 2.1.3.3
   Carbamoyl phosphate + Ornithine <-> L-citrulline + proton + hydrogenphosphate  (cytosol)
   Genes: ERR2221114.contigs.RAST.CDS.1617 or ERR2221114.contigs.RAST.CDS.1627

4. Ornithine Decarboxylase, EC 4.1.1.17
   proton + Ornithine -> Carbon dioxide + Putrescine  (cytosol)
   Genes: ERR2221114.contigs.RAST.CDS.4430 or ERR2221114.contigs.RAST.CDS.4117

5. Spermidine Synthase, EC 2.5.1.16
   S-Adenosylmethioninamine + Putrescine -> 5-Methylthioadenosine + proton + Spermidine  (cytosol)
   Genes: ERR2221114.contigs.RAST.CDS.3442

6. N-acetyl-g-glutamyl-phosphate reductase, EC 1.2.1.38
   2-acetamido-5-oxopentanoate + Nicotinamide adenine dinucleotide phosphate + hydrogenphosphate <-> N-acetyl-L-gamma-glutamyl phosphate(3-) + proton + Nicotinamide adenine dinucleotide phosphate - reduced  (cytosol)
   Genes: ERR2221114.contigs.RAST.CDS.2867

7. L-Glutamate 5-Semialdehyde Dehydratase (Spontaneous)
   L-Glutamate 5-semialdehyde -> 1-Pyrroline-5-carboxylate + Water + proton  (cytosol)

Genes: ERR2221114.contigs.RAST.CDS.4603, ERR2221114.contigs.RAST.CDS.2868, ERR2221114.contigs.RAST.CDS.2867, ERR2221114.contigs.RAST.CDS.1617, ERR2221114.contigs.RAST.CDS.1627, ERR2221114.contigs.RAST.CDS.4430, ERR2221114.contigs.RAST.CDS.4117, ERR2221114.contigs.RAST.CDS.3442